L-alanine degradation via dehydrogenase pathway in Corynebacterium occultum

Class: Amino-acid degradation. Proteins placed by automatic annotation (unreviewed entries).

Sub-pathway: NH(3) and pyruvate from L-alanine
Step 1 of 1: alanine dehydrogenase (EC 1.4.1.1). Genes: ald (COCCU_10925, A0A6B8W693)
  L-alanine + NAD(+) + H2O = pyruvate + NH4(+) + NADH + H(+) [RHEA:18405]
